IMP biosynthesis via salvage pathway in Tremella mesenterica

Class: Purine metabolism. Proteins placed by automatic annotation (unreviewed entries).

Other members. Genes: M231_00026 (A0A4Q1BWK0)
